Organism: Aquilegia oxysepala
Source: MapMan bin assignment (PLAZA 5.0)

Genes assigned to this bin (1):
- Aqoxy5G00511

MapMan bin: Vesicle trafficking > exocytic trafficking > secretory vesicle trafficking > ECHIDNA-YIP trafficking complex > component YIP5
Identifier: 22.5.3.2.3
Parent bin: Vesicle trafficking > exocytic trafficking > secretory vesicle trafficking > ECHIDNA-YIP trafficking complex
